Acetyl-CoA biosynthesis in Janthinobacterium tructae

Class: Metabolic intermediate biosynthesis. Proteins placed by automatic annotation (unreviewed entries).

Sub-pathway: acetyl-CoA from acetate
Step 1 of 2: acetate kinase (EC 2.7.2.1). Genes: ackA (FJQ89_14990, A0A4Y6REY6)
  acetate + ATP = acetyl phosphate + ADP [RHEA:11352]
